# Protein homeostasis > ubiquitin-proteasome system > ubiquitin-fold protein conjugation > Cullin-based ubiquitylation complexes > CUL3-BTB E3 ubiquitin ligase complexes > BTB/POZ substrate adaptor activities > substate adaptor (NPH3)

Organism: Triticum dicoccoides
Source: MapMan bin assignment (PLAZA 5.0)

Genes assigned to this bin (2):
- LOC119314849 (coleoptile phototropism protein 1-like)
- LOC119325992 (coleoptile phototropism protein 1-like)

Identifier: 19.2.2.8.2.2.1
Parent bin: Protein homeostasis > ubiquitin-proteasome system > ubiquitin-fold protein conjugation > Cullin-based ubiquitylation complexes > CUL3-BTB E3 ubiquitin ligase complexes > BTB/POZ substrate adaptor activities
